Organism: Neolewinella xylanilytica. Proteins placed by automatic annotation (unreviewed entries).

Other members. Genes: glgB (CLV84_2621, A0A2S6I3G4)

Pathway: glycogen biosynthesis (glycan biosynthesis) in Neolewinella xylanilytica.
